MapMan bin: Enzyme classification > EC_6 ligases
Species: Arabidopsis thaliana
Database: MapMan bin assignment (PLAZA 5.0)
Identifier: 50.6
Parent bin: Enzyme classification
Child terms with annotated genes: Enzyme classification > EC_6 ligases > EC_6.1 ligase forming carbon-oxygen bond (2); Enzyme classification > EC_6 ligases > EC_6.2 ligase forming carbon-sulfur bond (5)

Enzyme classification > EC_6 ligases > EC_6.1 ligase forming carbon-oxygen bond (2):
- AT1G18130 (Class II aaRS and biotin synthetases superfamily protein)
- AT1G68420 (Class II aaRS and biotin synthetases superfamily protein)

Enzyme classification > EC_6 ligases > EC_6.2 ligase forming carbon-sulfur bond (5):
LACS4, LACS1, LACS3, LACS2, AT4G11030
